Type IV secretion system in Gallibacterium anatis UMN179

Genome GCF_000209675.1 (Gammaproteobacteria); 3 of 18 orthologous groups present.

- VirB1, Type IV secretion system lytic transglycosylase VirB1 (COG6031): UMN179_RS01765 (WP_013745181.1, 230 aa)
- VirB4, Type IV secretion system ATPase VirB4 (COG3451): UMN179_RS01655 (WP_013745159.1, 915 aa)
- VirD4, Type IV secretion/DNA transfer system ATPase VirD4/TraG/TraD (COG3505): UMN179_RS01755 (WP_013745179.1, 742 aa)
Not found in this genome: VirB2 (COG3838), VirB3 (COG3702), VirB5 (COG6032), VirB6 (COG3704), VirB7 (COG6033), VirB8 (COG3736), VirB9 (COG3504), VirB10 (COG2948), VirB11 (COG0630), VirD2 (COG3843), VirJ (COG3946), TraF (COG4959), TrbD (COG5268), TrbF (COG3701), TrbL (COG3846)
